IMP biosynthesis via salvage pathway in Carboxydothermus hydrogenoformans Z-2901

Class: Purine metabolism. Proteins placed by automatic annotation (unreviewed entries).

Sub-pathway: IMP from hypoxanthine
Step 1 of 1: hypoxanthine phosphoribosyltransferase (EC 2.4.2.8). Genes: hpt (CHY_1067, Q3AD71)
  GMP + diphosphate = guanine + 5-phospho-alpha-D-ribose 1-diphosphate [RHEA:25424]
  IMP + diphosphate = hypoxanthine + 5-phospho-alpha-D-ribose 1-diphosphate [RHEA:17973]
